# Vesicle trafficking > post-Golgi trafficking > vesicle tethering > Golgin-mediated tethering

Organism: Eragrostis curvula
Source: MapMan bin assignment (PLAZA 5.0)

Vesicle trafficking > post-Golgi trafficking > vesicle tethering > Golgin-mediated tethering > golgin (GRIP) (2):
EJB05_12745, EJB05_12751

Vesicle trafficking > post-Golgi trafficking > vesicle tethering > Golgin-mediated tethering > golgin (CASP) (1):
EJB05_04916

Vesicle trafficking > post-Golgi trafficking > vesicle tethering > Golgin-mediated tethering > golgin (GC1) (1):
EJB05_17015

Vesicle trafficking > post-Golgi trafficking > vesicle tethering > Golgin-mediated tethering > golgin (GC2) (1):
EJB05_39959

Vesicle trafficking > post-Golgi trafficking > vesicle tethering > Golgin-mediated tethering > golgin (GC3/GC4) (2):
EJB05_49477, EJB05_49500

Vesicle trafficking > post-Golgi trafficking > vesicle tethering > Golgin-mediated tethering > golgin (GC5/TMF) (2):
EJB05_36543, EJB05_54019

Vesicle trafficking > post-Golgi trafficking > vesicle tethering > Golgin-mediated tethering > golgin (GC6) (1):
EJB05_01292

Identifier: 22.3.4.10
Parent bin: Vesicle trafficking > post-Golgi trafficking > vesicle tethering
Child terms with annotated genes: Vesicle trafficking > post-Golgi trafficking > vesicle tethering > Golgin-mediated tethering > golgin (GRIP) (2); Vesicle trafficking > post-Golgi trafficking > vesicle tethering > Golgin-mediated tethering > golgin (CASP) (1); Vesicle trafficking > post-Golgi trafficking > vesicle tethering > Golgin-mediated tethering > golgin (GC1) (1); Vesicle trafficking > post-Golgi trafficking > vesicle tethering > Golgin-mediated tethering > golgin (GC2) (1); Vesicle trafficking > post-Golgi trafficking > vesicle tethering > Golgin-mediated tethering > golgin (GC3/GC4) (2); Vesicle trafficking > post-Golgi trafficking > vesicle tethering > Golgin-mediated tethering > golgin (GC5/TMF) (2); Vesicle trafficking > post-Golgi trafficking > vesicle tethering > Golgin-mediated tethering > golgin (GC6) (1)
